# RrC152_p3 targets

Organism: Raphanus raphanistrum
Source: PlantRegMap
Method: promoter scan with the factor's binding motif, no further support

Genes with the motif in their promoter (1401):
RrC950_p1, RrC372_p2, RrC13725_p1, RrC2079_p3, RrC94_p5, RrC2462_p1, RrC9378_p1, RrC238_p4, RrC7458_p2, RrC2703_p3, RrC713_p2, RrC13261_p3, RrC1607_p3, RrC502_p1, RrC40_p9, RrC1041_p1, RrC2003_p1, RrC139_p8, RrC7626_p1, RrC1754_p3, RrC193_p13, RrC2643_p1, RrC9373_p1, RrC3143_p3, RrC3309_p3,
RrC2811_p2, RrC43914_p1, RrC3620_p3, RrC5667_p1, RrC3055_p1, RrC588_p4, RrC170_p7, RrC6405_p2, RrC9781_p1, RrC2632_p2, RrC1271_p2, RrC294_p2, RrC14404_p1, RrC7884_p1, RrC6354_p1, RrC1246_p6, RrC3337_p1, RrC6897_p2, RrC2545_p3, RrC2461_p4, RrC15127_p1, RrC4655_p1, RrC330_p4, RrC300_p4, RrC1431_p5,
RrC2537_p2, RrC5892_p4, RrC5840_p1, RrC3131_p3, RrC20063_p1, RrC199_p4, RrC10151_p2, RrC7822_p1, RrC3524_p1, RrC961_p4, RrC465_p1, RrC28768_p1, RrC8414_p3, RrC9823_p2, RrC6817_p2, RrC15006_p1, RrC151_p13, RrC10043_p1, RrC294_p4, RrC14890_p1, RrC2823_p2, RrC16380_p1, RrC4601_p3, RrC9672_p1, RrC4602_p1,
RrC9384_p3, RrC1241_p3, RrC2804_p3, RrC5830_p2, RrC617_p7, RrC4543_p2, RrC3689_p2, RrC2729_p8, RrC5086_p3, RrC2517_p1, RrC8293_p2, RrC7767_p1, RrC1316_p4, RrC946_p5, RrC1153_p4, RrC4756_p1, RrC18911_p1, RrC542_p2, RrC6876_p1, RrC8460_p1, RrC49116_p1, RrC4350_p1, RrC11944_p1, RrC5279_p2, RrC967_p1,
RrC98_p4, RrC7683_p3, RrC9822_p1, RrC2542_p5, RrC511_p4, RrC1982_p3, RrC6812_p2, RrC18652_p1, RrC1120_p7, RrC9467_p1, RrC3982_p4, RrC4565_p5, RrC18982_p1, RrC2235_p5, RrC33960_p1, RrC12077_p1, RrC307_p10, RrC4924_p3, RrC21775_p1, RrC1256_p1, RrC5274_p1, RrC16818_p1, RrC7747_p1, RrC550_p4, RrC862_p3,
RrC25739_p1, RrC19662_p1, RrC705_p2, RrC5771_p1, RrC6003_p1, RrC922_p4, RrC7270_p1, RrC8237_p1, RrC8644_p1, RrC364_p2, RrC20018_p1, RrC18319_p1, RrC293_p6, RrC3265_p2, RrC6356_p1, RrC302_p7, RrC7309_p3, RrC465_p4, RrC610_p3, RrC75_p3, RrC339_p4, RrC6775_p3, RrC18022_p1, RrC12791_p1, RrC2105_p3,
RrC7410_p1, RrC12540_p1, RrC236_p4, RrC1184_p1, RrC5047_p4, RrC12943_p1, RrC2263_p3, RrC430_p10, RrC5675_p1, RrC1186_p2, RrC16647_p1, RrC2635_p4, RrC98_p1, RrC28453_p1, RrC1249_p1, RrC7589_p2, RrC1184_p2, RrC4005_p3, RrC8123_p3, RrC3824_p1, RrC1000_p4, RrC16212_p2, RrC31273_p1, RrC1364_p2, RrC30882_p1,
RrC4471_p1, RrC754_p3, RrC20008_p1, RrC262_p9, RrC5356_p2, RrC2102_p4, RrC1625_p4, RrC178_p6, RrC1098_p2, RrC322_p9, RrC2046_p2, RrC3529_p2, RrC481_p3, RrC275_p6, RrC3328_p3, RrC3950_p1, RrC6760_p2, RrC3232_p3, RrC9608_p2, RrC18713_p1, RrC5967_p1, RrC26142_p1, RrC604_p8, RrC12992_p1, RrC2441_p4,
RrC10724_p1, RrC1733_p2, RrC8911_p2, RrC1777_p2, RrC1645_p4, RrC7236_p2, RrC13116_p1, RrC6895_p2, RrC1789_p5, RrC13195_p1, RrC45018_p1, RrC2653_p2, RrC6677_p1, RrC15220_p1, RrC14586_p1, RrC95_p2, RrC380_p3, RrC2624_p5, RrC4058_p4, RrC33465_p1, RrC10328_p1, RrC520_p4, RrC17194_p1, RrC8890_p2, RrC130_p7,
RrC10108_p3, RrC74_p2, RrC7316_p2, RrC3851_p1, RrC5083_p1, RrC17050_p1, RrC187_p1, RrC1372_p3, RrC197_p3, RrC332_p3, RrC8372_p3, RrC4987_p3, RrC10723_p1, RrC11727_p1, RrC1061_p3, RrC27413_p1, RrC13_p12, RrC3614_p3, RrC413_p5, RrC621_p1, RrC19662_p2, RrC5522_p1, RrC271_p2, RrC12761_p2, RrC8493_p1,
RrC85_p2, RrC645_p2, RrC1316_p1, RrC799_p7, RrC9375_p1, RrC6453_p2, RrC37743_p1, RrC3186_p1, RrC8463_p1, RrC8258_p1, RrC13851_p1, RrC5287_p2, RrC8803_p1, RrC932_p4, RrC33613_p1, RrC2051_p1, RrC1408_p1, RrC11627_p1, RrC8443_p1, RrC2181_p1, RrC545_p4, RrC10238_p1, RrC2078_p2, RrC52_p6, RrC4220_p1,
RrC495_p3, RrC1740_p1, RrC1337_p6, RrC9316_p1, RrC9191_p1, RrC1696_p3, RrC14377_p1, RrC48_p17, RrC875_p2, RrC7201_p2, RrC3328_p4, RrC15578_p1, RrC8174_p1, RrC7185_p3, RrC1358_p2, RrC14855_p2, RrC2303_p3, RrC2563_p1, RrC23920_p1, RrC5061_p1, RrC2793_p3, RrC217_p3, RrC376_p2, RrC15149_p1, RrC1326_p2,
RrC2897_p2, RrC9906_p2, RrC24330_p1, RrC2539_p4, RrC183_p7, RrC4541_p3, RrC956_p6, RrC1799_p3, RrC12373_p1, RrC2497_p2, RrC17819_p1, RrC5804_p3, RrC25854_p1, RrC2155_p1, RrC5208_p2, RrC63_p4, RrC998_p2, RrC8462_p2, RrC11743_p1, RrC5014_p1, RrC16621_p1, RrC8820_p1, RrC9008_p1, RrC48_p9, RrC34994_p1,
RrC6152_p2, RrC507_p4, RrC14602_p1, RrC1337_p7, RrC2810_p3, RrC21615_p1, RrC3438_p2, RrC10847_p2, RrC2311_p3, RrC2904_p2, RrC4729_p3, RrC2937_p1, RrC740_p3, RrC381_p5, RrC6625_p4, RrC836_p7, RrC12460_p2, RrC728_p7, RrC429_p7, RrC34584_p1, RrC1124_p4, RrC2276_p1, RrC19766_p1, RrC13341_p1, RrC2830_p1,
RrC1392_p1, RrC12877_p1, RrC1575_p2, RrC2103_p1, RrC3105_p3, RrC863_p4, RrC6455_p1, RrC5078_p1, RrC1025_p4, RrC7630_p1, RrC14464_p1, RrC109_p1, RrC8802_p1, RrC8366_p2, RrC10707_p1, RrC892_p4, RrC46_p13, RrC28415_p1, RrC7412_p2, RrC33_p6, RrC1369_p1, RrC2161_p2, RrC1822_p1, RrC9875_p1, RrC1937_p5,
RrC22676_p1, RrC1308_p4, RrC859_p7, RrC2148_p5, RrC58_p1, RrC936_p5, RrC157_p8, RrC2433_p2, RrC590_p2, RrC6808_p1, RrC4420_p1, RrC9050_p1, RrC264_p7, RrC1787_p4, RrC24869_p1, RrC4356_p1, RrC10896_p2, RrC2335_p4, RrC1358_p1, RrC24825_p1, RrC5957_p2, RrC2479_p3, RrC5611_p4, RrC16550_p2, RrC4246_p2,
RrC177_p9, RrC530_p9, RrC14255_p1, RrC7097_p2, RrC3359_p1, RrC33750_p1, RrC1283_p4, RrC2293_p2, RrC2126_p1, RrC16488_p1, RrC12442_p1, RrC1284_p7, RrC1497_p5, RrC708_p1, RrC9944_p1, RrC13799_p1, RrC29045_p1, RrC14488_p1, RrC1817_p3, RrC1635_p1, RrC2400_p1, RrC20286_p1, RrC1151_p5, RrC35815_p1, RrC20416_p1,
RrC339_p7, RrC700_p1, RrC14626_p1, RrC150_p5, RrC6181_p1, RrC11200_p1, RrC12017_p1, RrC24077_p1, RrC17984_p2, RrC11857_p1, RrC3775_p4, RrC318_p8, RrC3296_p3, RrC132_p3, RrC9448_p1, RrC5715_p2, RrC7715_p1, RrC14855_p1, RrC6989_p1, RrC3334_p2, RrC414_p6, RrC1034_p8, RrC652_p1, RrC6855_p2, RrC22745_p2,
RrC3749_p2, RrC2932_p1, RrC7525_p1, RrC4554_p2, RrC4486_p1, RrC5996_p1, RrC3317_p4, RrC546_p7, RrC4296_p2, RrC1827_p5, RrC13483_p1, RrC15978_p1, RrC34110_p1, RrC4476_p1, RrC2566_p3, RrC6921_p2, RrC11792_p1, RrC217_p9, RrC5107_p3, RrC3512_p1, RrC227_p10, RrC17984_p1, RrC1927_p1, RrC1167_p6, RrC30193_p1,
RrC2625_p2, RrC4547_p1, RrC567_p5, RrC4539_p2, RrC7303_p3, RrC1273_p3, RrC3851_p3, RrC2225_p1, RrC1131_p3, RrC4317_p1, RrC8749_p2, RrC7581_p1, RrC602_p4, RrC370_p4, RrC19307_p1, RrC5180_p1, RrC1072_p4, RrC4541_p2, RrC14224_p3, RrC6869_p1, RrC5465_p2, RrC2336_p2, RrC7707_p1, RrC20174_p1, RrC1518_p4,
RrC4050_p1, RrC3144_p4, RrC3724_p1, RrC134_p3, RrC7590_p3, RrC10148_p1, RrC3480_p1, RrC7654_p1, RrC1122_p3, RrC1106_p2, RrC7897_p1, RrC14_p9, RrC26788_p1, RrC17027_p1, RrC2113_p3, RrC438_p2, RrC5703_p2, RrC5604_p4, RrC3906_p1, RrC6189_p2, RrC13608_p1, RrC383_p7, RrC998_p1, RrC3900_p1, RrC221_p8,
RrC1758_p6, RrC4700_p3, RrC7051_p2, RrC19433_p1, RrC15956_p1, RrC11880_p2, RrC1664_p4, RrC2729_p5, RrC9563_p1, RrC4060_p2, RrC13651_p1, RrC10264_p1, RrC108_p1, RrC1578_p2, RrC6779_p3, RrC19605_p1, RrC6729_p1, RrC37755_p1, RrC323_p2, RrC10982_p2, RrC125_p2, RrC5205_p1, RrC217_p1, RrC70_p1, RrC7312_p2,
RrC1332_p2, RrC1429_p2, RrC1874_p2, RrC14346_p1, RrC346_p4, RrC3560_p2, RrC13178_p1, RrC7941_p1, RrC1136_p9, RrC1497_p6, RrC4371_p1, RrC1333_p2, RrC8000_p2, RrC2606_p1, RrC33148_p1, RrC9357_p1, RrC1748_p3, RrC4967_p2, RrC8914_p1, RrC147_p2, RrC6884_p1, RrC1988_p4, RrC32_p11, RrC5665_p1, RrC8961_p1,
RrC14580_p2, RrC666_p4, RrC2218_p6, RrC46389_p1, RrC7983_p2, RrC16801_p1, RrC2021_p2, RrC295_p9, RrC66_p11, RrC3539_p3, RrC3014_p1, RrC177_p1, RrC3986_p1, RrC2687_p4, RrC30269_p1, RrC819_p2, RrC4520_p1, RrC3632_p4, RrC9242_p1, RrC563_p7, RrC4596_p1, RrC3605_p1, RrC7483_p1, RrC17915_p1, RrC12430_p1,
RrC2311_p2, RrC16249_p1, RrC938_p2, RrC3529_p3, RrC2095_p3, RrC1114_p4, RrC919_p3, RrC20769_p1, RrC10167_p1, RrC15266_p1, RrC2878_p2, RrC4617_p2, RrC1343_p3, RrC2435_p2, RrC9211_p2, RrC5751_p1, RrC33943_p1, RrC51_p1, RrC718_p7, RrC4209_p2, RrC7316_p1, RrC488_p5, RrC11474_p2, RrC2620_p2, RrC790_p2,
RrC5874_p1, RrC16192_p1, RrC6508_p2, RrC2130_p4, RrC929_p1, RrC23122_p1, RrC5334_p3, RrC13985_p1, RrC568_p7, RrC3004_p1, RrC2579_p4, RrC30_p7, RrC3780_p2, RrC1432_p5, RrC4766_p5, RrC21042_p1, RrC315_p6, RrC11333_p2, RrC3526_p1, RrC124_p8, RrC1756_p2, RrC9988_p1, RrC538_p1, RrC5306_p3, RrC4226_p2,
RrC4561_p3, RrC953_p2, RrC1795_p1, RrC2484_p5, RrC1853_p6, RrC24924_p1, RrC4030_p1, RrC20701_p1, RrC5213_p1, RrC7390_p2, RrC1259_p1, RrC4474_p4, RrC15322_p1, RrC15994_p1, RrC11221_p1, RrC1891_p6, RrC899_p4, RrC875_p7, RrC22283_p1, RrC25238_p2, RrC936_p1, RrC3883_p1, RrC8538_p1, RrC14106_p2, RrC194_p1,
RrC1717_p6, RrC2484_p4, RrC4758_p2, RrC1465_p4, RrC6215_p4, RrC3872_p2, RrC599_p4, RrC2897_p1, RrC1789_p6, RrC4283_p1, RrC6636_p1, RrC767_p2, RrC2088_p1, RrC97_p9, RrC1758_p5, RrC1063_p1, RrC89_p3, RrC18398_p2, RrC4495_p1, RrC6655_p2, RrC13928_p1, RrC9075_p3, RrC9029_p1, RrC12843_p3, RrC3079_p2,
RrC32146_p1, RrC29922_p1, RrC18022_p2, RrC1855_p1, RrC5121_p1, RrC1936_p1, RrC12403_p2, RrC2481_p4, RrC7365_p2, RrC15520_p2, RrC216_p3, RrC1914_p1, RrC974_p5, RrC3508_p1, RrC39_p2, RrC86_p5, RrC1008_p5, RrC1682_p6, RrC10288_p1, RrC12638_p2, RrC28708_p1, RrC6334_p4, RrC3666_p3, RrC432_p4, RrC17408_p1,
RrC2943_p1, RrC5546_p1, RrC23506_p1, RrC210_p3, RrC915_p2, RrC1060_p2, RrC11813_p2, RrC1022_p3, RrC6375_p1, RrC2205_p3, RrC197_p5, RrC933_p4, RrC4665_p3, RrC4461_p1, RrC14961_p1, RrC18743_p1, RrC3134_p4, RrC8886_p2, RrC889_p3, RrC7529_p1, RrC634_p1, RrC23308_p1, RrC3362_p3, RrC18580_p1, RrC4894_p1,
RrC2020_p3, RrC9261_p1, RrC3492_p1, RrC2334_p2, RrC6154_p2, RrC11536_p1, RrC27328_p1, RrC5052_p2, RrC4653_p2, RrC3935_p2, RrC2169_p1, RrC11221_p2, RrC12014_p1, RrC346_p2, RrC1064_p1, RrC303_p2, RrC794_p4, RrC8119_p2, RrC481_p1, RrC22386_p1, RrC7552_p2, RrC525_p7, RrC854_p5, RrC1656_p1, RrC9226_p2,
RrC316_p4, RrC313_p13, RrC19761_p2, RrC1834_p2, RrC10960_p2, RrC236_p6, RrC16999_p1, RrC4484_p1, RrC331_p5, RrC23773_p1, RrC5467_p1, RrC1110_p1, RrC3422_p4, RrC13752_p1, RrC4150_p3, RrC1006_p5, RrC5602_p2, RrC7761_p1, RrC14625_p1, RrC28180_p1, RrC2851_p4, RrC10954_p1, RrC1002_p1, RrC2294_p1, RrC1919_p6,
RrC12462_p1, RrC10772_p1, RrC4149_p2, RrC3822_p5, RrC2860_p2, RrC25544_p2, RrC36810_p1, RrC55_p13, RrC10445_p1, RrC764_p3, RrC17195_p1, RrC1497_p4, RrC1838_p1, RrC7780_p2, RrC28757_p1, RrC1514_p3, RrC12375_p1, RrC4565_p1, RrC21868_p1, RrC6887_p2, RrC575_p4, RrC688_p2, RrC9522_p3, RrC357_p10, RrC12808_p2,
RrC6141_p1, RrC6220_p1, RrC6337_p1, RrC18210_p1, RrC14591_p1, RrC1870_p2, RrC5194_p2, RrC6184_p3, RrC32_p2, RrC8164_p2, RrC1143_p4, RrC11060_p2, RrC19351_p1, RrC2508_p1, RrC4565_p2, RrC1721_p5, RrC1982_p5, RrC2535_p4, RrC1151_p4, RrC2400_p2, RrC6796_p1, RrC33_p9, RrC23672_p1, RrC1947_p2, RrC921_p2,
RrC2092_p4, RrC35854_p1, RrC17028_p1, RrC23019_p1, RrC15162_p1, RrC147_p7, RrC13067_p1, RrC8367_p1, RrC395_p4, RrC348_p4, RrC3161_p1, RrC19803_p1, RrC26_p10, RrC13385_p1, RrC22368_p1, RrC117_p6, RrC6672_p1, RrC724_p8, RrC6757_p1, RrC29360_p1, RrC1962_p2, RrC231_p10, RrC3920_p3, RrC9243_p1, RrC39236_p1,
RrC1169_p1, RrC2482_p5, RrC4093_p2, RrC15340_p1, RrC196_p8, RrC10491_p3, RrC14841_p1, RrC2361_p2, RrC3097_p4, RrC26244_p1, RrC1426_p4, RrC37883_p1, RrC5594_p3, RrC3608_p4, RrC363_p5, RrC298_p4, RrC9382_p2, RrC95_p10, RrC15975_p1, RrC90_p6, RrC988_p1, RrC10457_p1, RrC37213_p1, RrC8714_p1, RrC5625_p3,
RrC4120_p2, RrC1509_p2, RrC1635_p3, RrC1052_p4, RrC12675_p2, RrC10203_p1, RrC10890_p4, RrC8036_p2, RrC6114_p4, RrC177_p8, RrC139_p12, RrC2241_p4, RrC3768_p1, RrC21801_p1, RrC2092_p5, RrC12629_p1, RrC2350_p2, RrC2679_p1, RrC7460_p3, RrC2823_p1, RrC3602_p2, RrC15158_p1, RrC47530_p1, RrC5305_p1, RrC26180_p1,
RrC31975_p1, RrC273_p7, RrC2105_p2, RrC35178_p1, RrC77_p5, RrC1673_p3, RrC933_p5, RrC2542_p3, RrC9201_p2, RrC4617_p3, RrC11060_p1, RrC3_p6, RrC57028_p1, RrC4184_p2, RrC727_p5, RrC1342_p2, RrC10729_p2, RrC54_p12, RrC5315_p2, RrC958_p2, RrC3664_p3, RrC26_p13, RrC5660_p2, RrC10042_p1, RrC5228_p2,
RrC7024_p1, RrC11728_p2, RrC11105_p1, RrC2356_p2, RrC7187_p3, RrC1617_p1, RrC10222_p1, RrC1704_p2, RrC4414_p2, RrC19570_p1, RrC1678_p4, RrC19996_p1, RrC2282_p3, RrC4601_p2, RrC3255_p1, RrC603_p5, RrC16758_p1, RrC4225_p1, RrC6947_p2, RrC547_p6, RrC9956_p1, RrC277_p4, RrC25544_p1, RrC25865_p1, RrC4766_p3,
RrC766_p4, RrC3255_p4, RrC9007_p2, RrC2303_p6, RrC1894_p5, RrC1804_p7, RrC59_p6, RrC1001_p1, RrC5544_p2, RrC1110_p5, RrC343_p3, RrC37_p10, RrC8566_p1, RrC1543_p1, RrC7120_p2, RrC2008_p6, RrC864_p3, RrC2308_p3, RrC4516_p2, RrC5991_p2, RrC4987_p2, RrC676_p5, RrC25886_p1, RrC9864_p1, RrC4564_p1,
RrC8458_p1, RrC15476_p1, RrC17288_p1, RrC5095_p2, RrC3255_p3, RrC6982_p4, RrC8970_p1, RrC521_p5, RrC11454_p1, RrC9570_p4, RrC2237_p2, RrC4790_p2, RrC24276_p1, RrC2982_p1, RrC9979_p2, RrC8609_p1, RrC364_p6, RrC11592_p2, RrC1110_p4, RrC794_p3, RrC16027_p1, RrC1462_p5, RrC191_p6, RrC7590_p2, RrC1751_p4,
RrC3349_p3, RrC1513_p5, RrC3895_p1, RrC2388_p6, RrC713_p5, RrC2862_p1, RrC156_p3, RrC2143_p4, RrC7135_p1, RrC3608_p1, RrC2526_p3, RrC17240_p2, RrC12837_p1, RrC10784_p1, RrC1066_p4, RrC7252_p1, RrC67_p2, RrC12540_p2, RrC23198_p1, RrC278_p5, RrC4138_p3, RrC8403_p1, RrC8110_p2, RrC1637_p2, RrC42943_p1,
RrC6967_p1, RrC2474_p4, RrC8351_p2, RrC4861_p3, RrC8573_p1, RrC190_p5, RrC4756_p2, RrC1210_p5, RrC103_p3, RrC1360_p4, RrC3190_p1, RrC2205_p4, RrC3479_p2, RrC29_p9, RrC8313_p1, RrC3092_p4, RrC946_p6, RrC7030_p2, RrC1658_p2, RrC489_p6, RrC1212_p4, RrC15896_p1, RrC18232_p1, RrC2883_p3, RrC21842_p1,
RrC7228_p1, RrC7977_p1, RrC9395_p1, RrC8201_p1, RrC4378_p1, RrC100_p4, RrC3105_p1, RrC17139_p2, RrC2304_p1, RrC10658_p3, RrC11839_p2, RrC1651_p1, RrC2296_p1, RrC195_p5, RrC5498_p1, RrC3_p7, RrC11942_p2, RrC14889_p1, RrC3142_p3, RrC4861_p2, RrC2021_p7, RrC591_p7, RrC6058_p1, RrC7448_p1, RrC16686_p1,
RrC27421_p1, RrC5872_p1, RrC7510_p2, RrC1362_p5, RrC4032_p1, RrC8095_p2, RrC7577_p4, RrC378_p7, RrC6957_p4, RrC1070_p3, RrC2629_p2, RrC522_p3, RrC8227_p2, RrC7004_p1, RrC5975_p2, RrC9529_p1, RrC18469_p1, RrC1751_p1, RrC11349_p1, RrC1361_p3, RrC174_p8, RrC19808_p1, RrC5614_p2, RrC522_p7, RrC5380_p1,
RrC7690_p1, RrC11082_p1, RrC10958_p1, RrC804_p7, RrC19876_p1, RrC110_p5, RrC10111_p1, RrC16917_p1, RrC1279_p2, RrC4483_p4, RrC5496_p1, RrC556_p6, RrC6384_p1, RrC141_p10, RrC10311_p2, RrC1926_p3, RrC9584_p1, RrC5783_p2, RrC4715_p1, RrC9603_p1, RrC1295_p3, RrC563_p10, RrC15183_p1, RrC7505_p2, RrC14295_p1,
RrC4625_p1, RrC3851_p2, RrC692_p4, RrC11371_p1, RrC4419_p2, RrC5262_p1, RrC14677_p1, RrC39720_p1, RrC704_p1, RrC441_p1, RrC7659_p1, RrC12521_p1, RrC9791_p2, RrC3674_p3, RrC6315_p2, RrC13711_p1, RrC2232_p1, RrC1058_p1, RrC1560_p2, RrC435_p10, RrC16501_p1, RrC11499_p1, RrC3721_p3, RrC2515_p2, RrC11493_p1,
RrC5749_p1, RrC11576_p2, RrC12843_p2, RrC11298_p1, RrC11528_p1, RrC3599_p1, RrC5994_p2, RrC1283_p2, RrC9874_p1, RrC1616_p1, RrC4766_p4, RrC17949_p1, RrC2368_p1, RrC7897_p2, RrC6360_p1, RrC9357_p2, RrC20109_p1, RrC973_p8, RrC746_p2, RrC4457_p4, RrC1642_p1, RrC137_p8, RrC173_p7, RrC10401_p2, RrC6595_p3,
RrC335_p1, RrC11899_p2, RrC426_p8, RrC412_p1, RrC4938_p1, RrC1811_p2, RrC183_p1, RrC226_p5, RrC3297_p1, RrC22067_p2, RrC560_p5, RrC520_p1, RrC10552_p1, RrC10618_p1, RrC1290_p4, RrC481_p2, RrC4133_p1, RrC25_p9, RrC2006_p1, RrC5168_p2, RrC824_p3, RrC11479_p1, RrC912_p4, RrC2764_p2, RrC2911_p3,
RrC17123_p1, RrC3356_p2, RrC5192_p3, RrC1784_p6, RrC7312_p1, RrC17_p5, RrC12153_p1, RrC7364_p1, RrC757_p1, RrC43363_p1, RrC4866_p2, RrC16377_p1, RrC23280_p1, RrC4527_p2, RrC7981_p1, RrC989_p3, RrC1902_p4, RrC474_p6, RrC86_p4, RrC7325_p2, RrC2525_p1, RrC1525_p2, RrC1129_p4, RrC5114_p1, RrC1073_p3,
RrC5825_p2, RrC571_p2, RrC1469_p3, RrC608_p5, RrC3351_p3, RrC8174_p2, RrC2148_p4, RrC4556_p4, RrC17284_p1, RrC21758_p1, RrC3171_p5, RrC316_p1, RrC6417_p1, RrC308_p2, RrC1173_p2, RrC5127_p3, RrC2214_p3, RrC8704_p2, RrC4163_p4, RrC1910_p2, RrC1031_p2, RrC1565_p2, RrC231_p5, RrC5779_p1, RrC38938_p1,
RrC504_p2, RrC12451_p1, RrC28861_p1, RrC23603_p1, RrC4588_p3, RrC6965_p2, RrC2168_p4, RrC21418_p1, RrC8283_p1, RrC19156_p1, RrC60733_p1, RrC3441_p3, RrC3544_p2, RrC2350_p3, RrC12849_p2, RrC7849_p2, RrC6661_p2, RrC4758_p1, RrC6151_p1, RrC19_p12, RrC419_p2, RrC17675_p1, RrC3120_p3, RrC5306_p1, RrC894_p5,
RrC832_p2, RrC1194_p2, RrC3962_p4, RrC1530_p2, RrC1038_p6, RrC24769_p1, RrC683_p1, RrC1787_p3, RrC2307_p1, RrC180_p3, RrC522_p4, RrC12118_p1, RrC14978_p1, RrC8584_p2, RrC5820_p2, RrC15493_p1, RrC1546_p2, RrC5661_p3, RrC1115_p3, RrC14342_p2, RrC1034_p7, RrC2550_p2, RrC1540_p3, RrC1133_p4, RrC22500_p1,
RrC4927_p1, RrC10270_p2, RrC6642_p1, RrC1874_p3, RrC1109_p2, RrC795_p4, RrC1382_p1, RrC6405_p3, RrC3492_p2, RrC1841_p5, RrC6691_p3, RrC5246_p3, RrC11264_p1, RrC16209_p1, RrC8823_p2, RrC2850_p3, RrC4968_p1, RrC221_p7, RrC765_p2, RrC7281_p2, RrC2649_p3, RrC786_p7, RrC4374_p1, RrC1784_p7, RrC24881_p1,
RrC13874_p1, RrC3729_p1, RrC63_p9, RrC44985_p1, RrC1650_p3, RrC4958_p5, RrC18878_p1, RrC2987_p1, RrC17225_p1, RrC9668_p1, RrC10544_p1, RrC394_p9, RrC2862_p2, RrC2830_p5, RrC16500_p1, RrC1603_p2, RrC8093_p1, RrC4942_p1, RrC394_p12, RrC11574_p3, RrC16446_p2, RrC1510_p1, RrC31920_p1, RrC6586_p1, RrC1614_p3,
RrC149_p6, RrC6798_p4, RrC16695_p1, RrC20984_p1, RrC40_p6, RrC4580_p1, RrC10016_p1, RrC3397_p2, RrC23393_p1, RrC317_p4, RrC380_p2, RrC13000_p2, RrC8479_p1, RrC1257_p5, RrC2059_p3, RrC14698_p1, RrC10658_p1, RrC19022_p1, RrC228_p10, RrC14534_p1, RrC6120_p1, RrC22262_p1, RrC7329_p3, RrC112_p6, RrC13371_p1,
RrC322_p8
